# Mycolic acid biosynthesis - Bradyrhizobium xenonodulans
KEGG pathway bxn00074
Organism: Bradyrhizobium xenonodulans (Prokaryotes > Bacteria > Alphaproteobacteria > Bradyrhizobium)
Projected from a reference pathway through KEGG orthologs, so not all of it need apply to this organism.
Only part of this genome's gene assignments is listed here.
Class: Metabolism > Lipid metabolism

[Reactions]
- Acetyl-CoA => Malonyl-CoA. ATP + Acetyl-CoA + HCO3- <=> ADP + Orthophosphate + Malonyl-CoA (R00742, EC 6.4.1.2). Catalysed by acetyl-CoA/propionyl-CoA/long-chain acyl-CoA carboxylase, biotin carboxylase, biotin carboxyl carrier protein: I3J27_33155.
- Malonyl-CoA + Acyl-carrier protein => Malonyl-[acyl-carrier protein]. Malonyl-CoA + Acyl-carrier protein <=> CoA + Malonyl-[acyl-carrier protein] (R01626, EC 2.3.1.39). Catalysed by [acyl-carrier-protein] S-malonyltransferase: fabD (I3J27_16560).
- Very-long-chain acyl-CoA => Very-long-chain alpha-carboxyacyl-CoA. ATP + Very-long-chain acyl-CoA + HCO3- <=> ADP + Orthophosphate + Very-long-chain alpha-carboxyacyl-CoA (R13256, EC 6.4.1.-). Catalysed by acetyl-CoA/propionyl-CoA/long-chain acyl-CoA carboxylase, biotin carboxylase, biotin carboxyl carrier protein: I3J27_33155.
- Apo-[acyl-carrier protein] => Acyl-carrier protein. CoA + Apo-[acyl-carrier protein] <=> Adenosine 3',5'-bisphosphate + Acyl-carrier protein (R01625, EC 2.7.8.7). Catalysed by holo-[acyl-carrier protein] synthase: acpS (I3J27_21850).
